7,8-dihydroneopterin triphosphate biosynthesis in Thioclava atlantica

Class: Cofactor biosynthesis. Proteins placed by automatic annotation (unreviewed entries).

Sub-pathway: 7,8-dihydroneopterin triphosphate from GTP
Step 1 of 1: GTP cyclohydrolase I (EC 3.5.4.16). Genes: folE2 (DW2_16150, A0A085TSS9)
  GTP + H2O = 7,8-dihydroneopterin 3'-triphosphate + formate + H(+) [RHEA:17473]
